activated TAK1 mediates p38 MAPK activation

Organism: Saccharomyces cerevisiae
Source: Reactome R-SCE-450302; GO: p38MAPK cascade (GO:0038066)

Inferred computationally, by protein orthology, from the curated human pathway; names of forms and residue numbers follow that pathway's proteins.

Part of: MAP kinase activation

PMID: 8533096, 15837794, 26988982, 8622669, 10878576

Steps:

1. Phosphorylated MKK3/MKK6 migrates to nucleus
Inputs: p-S218,T222-MAP2K3, p-S207,T211-MAP2K6 [cytosol]
Outputs: p-S189,T193-MAP2K3, p-S207,T211-MAP2K6 [nucleoplasm]
Where:
  p-S218,T222-MAP2K3, p-S207,T211-MAP2K6 = any of Homologues of p-S218,T222-MAP2K3, Homologues of p-S207,T211-MAP2K6
  Homologues of p-S218,T222-MAP2K3 = any of p-S218,T222-MAP2K3 (STE7), p-S218,T222-MAP2K3 (PBS2), p-S218,T222-MAP2K3 (MKK1), p-S218,T222-MAP2K3 (MKK2)
  p-S218,T222-MAP2K3 (STE7): with O-phospho-L-serine at 218, O-phospho-L-threonine at 222
  p-S218,T222-MAP2K3 (PBS2): with O-phospho-L-serine at 218, O-phospho-L-threonine at 222
  p-S218,T222-MAP2K3 (MKK1): with O-phospho-L-serine at 218, O-phospho-L-threonine at 222
  p-S218,T222-MAP2K3 (MKK2): with O-phospho-L-serine at 218, O-phospho-L-threonine at 222
  Homologues of p-S207,T211-MAP2K6 = any of p-S207,T211-MAP2K6 (STE7), p-S207,T211-MAP2K6 (PBS2), p-S207,T211-MAP2K6 (MKK1), p-S207,T211-MAP2K6 (MKK2)
  p-S207,T211-MAP2K6 (STE7): with O-phospho-L-serine at 207, O-phospho-L-threonine at 211
  p-S207,T211-MAP2K6 (PBS2): with O-phospho-L-serine at 207, O-phospho-L-threonine at 211
  p-S207,T211-MAP2K6 (MKK1): with O-phospho-L-serine at 207, O-phospho-L-threonine at 211
  p-S207,T211-MAP2K6 (MKK2): with O-phospho-L-serine at 207, O-phospho-L-threonine at 211
  p-S189,T193-MAP2K3, p-S207,T211-MAP2K6 = any of Homologues of p-S218,T222-MAP2K3, Homologues of p-S207,T211-MAP2K6
PMID: 7535770, 9768359
Follows, from another pathway: MAP3K5 phosphorylates MKK3 and MKK6 (in Oxidative Stress Induced Senescence)
Leads on, in another pathway, to: MAP2K6 phosphorylates PIP4K2B (in PI5P Regulates TP53 Acetylation)

Participating genes (4): MKK1, MKK2, PBS2, STE7